Cofactor and Prosthetic Group Biosynthesis in Amorphus coralli DSM 19760
Subsystem of EMBL GEMs Amorphus coralli DSM 19760, a genome-scale metabolic model of Amorphus coralli DSM 19760. It holds 123 reactions and 100 genes.
The model file names no subsystems; reactions are grouped by the subsystem or pathway that their identifiers have in BiGG, VMH, KEGG or MetaCyc, so a group may be only a fragment of its pathway.

1. 4-aminobenzoate synthase, EC 4.1.3.38
   4-amino-4-deoxychorismate => 4-Aminobenzoate + H+ + Pyruvate  (cytosol)
   Genes: WP_018697875.1

2. Dihydropteroate synthase, EC 2.5.1.15
   4-Aminobenzoate + 6-hydroxymethyl-dihydropterin pyrophosphate => Dihydropteroate + Diphosphate  (cytosol)
   Genes: WP_018698817.1

3. Dihydrofolate synthase, EC 6.3.2.17
   ATP + Dihydropteroate + L-Glutamate => ADP + 7,8-Dihydrofolate + H+ + Phosphate  (cytosol)
   Genes: WP_018698817.1 or WP_018699369.1

4. Dihydrofolate reductase, EC 1.5.1.3
   7,8-Dihydrofolate + H+ + NADPH <=> NADP+ + 5,6,7,8-Tetrahydrofolate  (cytosol)
   Genes: WP_018699991.1

5. S-adenosylmethione:2-demthylmenaquinole methyltransferase (menaquinone 8), EC 2.1.1.163
   2-Demethylmenaquinol 8 + S-Adenosyl-L-methionine => S-Adenosyl-L-homocysteine + H+ + Menaquinol 8  (cytosol)
   Genes: WP_018699716.1 or WP_040400879.1 or WP_083923364.1

6. L-aspartate oxidase
   L-Aspartate + Ubiquinone-8 => H+ + Iminoaspartate + Ubiquinol-8  (cytosol)

7. Quinolinate synthase, EC 2.5.1.72
   Dihydroxyacetone phosphate + Iminoaspartate => 2 H2O + Phosphate + Quinolinate  (cytosol)
   Genes: WP_018699262.1

8. Nicotinate-nucleotide diphosphorylase (carboxylating), EC 2.4.2.19
   2 H+ + 5-Phospho-alpha-D-ribose 1-diphosphate + Quinolinate => CO2 + Nicotinate D-ribonucleotide + Diphosphate  (cytosol)
   Genes: WP_018699261.1

9. Biotin synthase, EC 2.8.1.6
   Dethiobiotin + 2 Sulfur <=> Biotin + Hydrogen sulfide  (cytosol)

10. 3,4-Dihydroxy-2-butanone-4-phosphate synthase, EC 4.1.99.12
   D-Ribulose 5-phosphate => 3,4-dihydroxy-2-butanone 4-phosphate + Formate + H+  (cytosol)
   Genes: WP_018697767.1 or WP_018698000.1

11. Riboflavin synthase, EC 2.5.1.78
   4-(1-D-Ribitylamino)-5-aminouracil + 3,4-dihydroxy-2-butanone 4-phosphate => 6,7-Dimethyl-8-(1-D-ribityl)lumazine + 2 H2O + Phosphate  (cytosol)
   Genes: WP_018697718.1 or (WP_018697717.1 and WP_018697718.1)

12. Riboflavin synthase, EC 2.5.1.9
   2 6,7-Dimethyl-8-(1-D-ribityl)lumazine => 4-(1-D-Ribitylamino)-5-aminouracil + Riboflavin  (cytosol)
   Genes: WP_018697717.1 or WP_018697718.1 or (WP_018697717.1 and WP_018697718.1)

13. Riboflavin kinase, EC 2.7.1.26
   ATP + Riboflavin => ADP + FMN + H+  (cytosol)
   Genes: WP_018700167.1 or WP_018700421.1

14. FMN adenylyltransferase, EC 2.7.7.2
   ATP + FMN + H+ => FAD + Diphosphate  (cytosol)
   Genes: WP_018700421.1

15. FMN reductase, EC 1.5.1.42
   FMN + H+ + NADH => Reduced FMN + NAD+  (cytosol)
   Genes: WP_018699572.1 or WP_018700952.1

16. FMN reductase, EC 1.5.1.39
   FMN + H+ + NADPH => Reduced FMN + NADP+  (cytosol)
   Genes: WP_018700952.1

17. 1-Deoxy-D-xylulose kinase, EC 2.7.1
   ATP + 1-deoxy-D-xylulose => ADP + 1-deoxy-D-xylulose 5-phosphate + H+  (cytosol)
   Genes: WP_018699544.1

18. 1-deoxy-D-xylulose reductoisomerase, EC 1.1.1.267
   1-deoxy-D-xylulose 5-phosphate + H+ + NADPH => 2-C-methyl-D-erythritol 4-phosphate + NADP+  (cytosol)
   Genes: WP_018698378.1

19. 2-C-methyl-D-erythritol 4-phosphate cytidylyltransferase, EC 2.7.7.60
   2-C-methyl-D-erythritol 4-phosphate + CTP + H+ => 4-(cytidine 5'-diphospho)-2-C-methyl-D-erythritol + Diphosphate  (cytosol)
   Genes: WP_018699934.1

20. 4-(cytidine 5'-diphospho)-2-C-methyl-D-erythritol kinase, EC 2.7.1.148
   4-(cytidine 5'-diphospho)-2-C-methyl-D-erythritol + ATP => 2-phospho-4-(cytidine 5'-diphospho)-2-C-methyl-D-erythritol + ADP + H+  (cytosol)
   Genes: WP_018698022.1

21. 2-C-methyl-D-erythritol 2,4-cyclodiphosphate synthase, EC 4.6.1.12
   2-phospho-4-(cytidine 5'-diphospho)-2-C-methyl-D-erythritol => 2-C-methyl-D-erythritol 2,4-cyclodiphosphate + CMP  (cytosol)
   Genes: WP_018699934.1

22. 2C-methyl-D-erythritol 2,4 cyclodiphosphate dehydratase
   2-C-methyl-D-erythritol 2,4-cyclodiphosphate + NADH => 1-hydroxy-2-methyl-2-(E)-butenyl 4-diphosphate + H2O + NAD+  (cytosol)
   Genes: WP_018700508.1 or WP_018700954.1

23. 1-hydroxy-2-methyl-2-(E)-butenyl 4-diphosphate reductase (dmpp), EC 1.17.1.2
   H+ + 1-hydroxy-2-methyl-2-(E)-butenyl 4-diphosphate + NADH => Dimethylallyl diphosphate + H2O + NAD+  (cytosol)
   Genes: WP_018700971.1 or WP_083923357.1

24. Dimethylallyltranstransferase, EC 2.5.1.1
   Dimethylallyl diphosphate + Isopentenyl diphosphate => Geranyl diphosphate + Diphosphate  (cytosol)
   Genes: WP_018700116.1 or WP_083923336.1

25. Geranyltranstransferase, EC 2.5.1.10
   Geranyl diphosphate + Isopentenyl diphosphate => Farnesyl diphosphate + Diphosphate  (cytosol)
   Genes: WP_018700116.1 or WP_083923336.1

26. Heme O synthase, EC 2.5.1.-
   Farnesyl diphosphate + H2O + Protoheme => Heme O + Diphosphate  (cytosol)
   Genes: WP_018700426.1

27. Octaprenyl pyrophosphate synthase, EC 2.5.1.90
   Farnesyl diphosphate + 5 Isopentenyl diphosphate => All-trans-Octaprenyl diphosphate + 5 Diphosphate  (cytosol)
   Genes: WP_083923336.1

28. 1,4-dihydroxy-2-naphthoate octaprenyltransferase
   1,4-Dihydroxy-2-naphthoate + All-trans-Octaprenyl diphosphate => 2-Demethylmenaquinone 8 + CO2 + H+ + Diphosphate  (cytosol)

29. S-adenosylmethione:2-demethylmenaquinone methyltransferase
   2-Demethylmenaquinone 8 + S-Adenosyl-L-methionine => S-Adenosyl-L-homocysteine + H+ + Menaquinone 8  (cytosol)
   Genes: WP_040400879.1 or WP_040401458.1

30. Hydroxybenzoate octaprenyltransferase, EC 2.5.1.39
   4-Hydroxybenzoate + All-trans-Octaprenyl diphosphate => 3-Octaprenyl-4-hydroxybenzoate + Diphosphate  (cytosol)

31. Octaprenyl-hydroxybenzoate decarboxylase, EC 4.1.1.98
   3-Octaprenyl-4-hydroxybenzoate + H+ => 2-Octaprenylphenol + CO2  (cytosol)
   Genes: WP_018700229.1 or WP_018700545.1 or (WP_018700229.1 and WP_018700545.1)

32. 2-Octaprenylphenol hydroxylase
   2-Octaprenylphenol + 0.5 O2 => 2-Octaprenyl-6-hydroxyphenol  (cytosol)
   Genes: WP_018699638.1

33. Undecaprenyl diphosphate synthase, EC 2.5.1, 2.5.1.31, 2.5.1.
   Farnesyl diphosphate + 8 Isopentenyl diphosphate => 8 Diphosphate + Undecaprenyl diphosphate  (cytosol)
   Genes: WP_026318827.1

34. 1-hydroxy-2-methyl-2-(E)-butenyl 4-diphosphate reductase (ipdp), EC 1.17.1.2
   H+ + 1-hydroxy-2-methyl-2-(E)-butenyl 4-diphosphate + NADH => H2O + Isopentenyl diphosphate + NAD+  (cytosol)
   Genes: WP_018700971.1 or WP_083923357.1

35. Pyridoxine 5'-phosphate synthase
   1-deoxy-D-xylulose 5-phosphate + NAD+ + O-Phospho-4-hydroxy-L-threonine => CO2 + H+ + 2 H2O + NADH + Pyridoxine 5'-phosphate + Phosphate  (cytosol)
   Genes: WP_018697879.1 and WP_040400416.1

36. Pyridoxine 5'-phosphate oxidase, EC 1.4.3.5
   O2 + Pyridoxine 5'-phosphate => Hydrogen peroxide + Pyridoxal 5'-phosphate  (cytosol)
   Genes: WP_018698594.1

37. D-alanine transaminase
   D-Alanine + Pyridoxal 5'-phosphate => Pyridoxamine 5'-phosphate + Pyruvate  (cytosol)
   Genes: WP_018697714.1

38. Hypothetical enyme, EC 3.1.3.74
   H2O + Pyridoxamine 5'-phosphate => Phosphate + Pyridoxamine  (cytosol)

39. Pyridoxamine kinase, EC 2.7.1.35
   ATP + Pyridoxamine => ADP + H+ + Pyridoxamine 5'-phosphate  (cytosol)
   Genes: WP_018700094.1

40. Pyridoxamine 5'-phosphate oxidase, EC 1.4.3.5
   H2O + O2 + Pyridoxamine 5'-phosphate => Hydrogen peroxide + Ammonium + Pyridoxal 5'-phosphate  (cytosol)
   Genes: WP_018698594.1

41. Alanine transaminase
   L-Alanine + Pyridoxal 5'-phosphate => Pyridoxamine 5'-phosphate + Pyruvate  (cytosol)
   Genes: WP_018697714.1

42. Pyridoxal 5-phosphate phosphatase, EC 3.1.3.74
   H2O + Pyridoxal 5'-phosphate => Phosphate + Pyridoxal  (cytosol)
   Genes: WP_018700094.1

43. Pyridoxal kinase, EC 2.7.1.35
   ATP + Pyridoxal => ADP + H+ + Pyridoxal 5'-phosphate  (cytosol)
   Genes: WP_018700094.1

44. Pyridoxine 5-phosphate phosphatase, EC 3.1.3.74
   H2O + Pyridoxine 5'-phosphate => Phosphate + Pyridoxine  (cytosol)
   Genes: WP_018700094.1

45. Pyridoxine kinase, EC 2.7.1.35
   ATP + Pyridoxine => ADP + H+ + Pyridoxine 5'-phosphate  (cytosol)
   Genes: WP_018700094.1

46. Erythrose 4-phosphate dehydrogenase, EC 1.2.1.72
   D-Erythrose 4-phosphate + H2O + NAD+ <=> 4-Phospho-D-erythronate + 2 H+ + NADH  (cytosol)
   Genes: WP_018698948.1

47. Erythronate 4-phosphate (4per) dehydrogenase, EC 1.1.1.290
   4-Phospho-D-erythronate + NAD+ <=> H+ + NADH + 2-Oxo-3-hydroxy-4-phosphobutanoate  (cytosol)
   Genes: WP_018700401.1

48. O-Phospho-4-hydroxy-L-threonine:2-oxoglutarate aminotransferase, EC 2.6.1.52
   L-Glutamate + 2-Oxo-3-hydroxy-4-phosphobutanoate <=> 2-Oxoglutarate + O-Phospho-4-hydroxy-L-threonine  (cytosol)

49. 4-Hydroxy-L-threonine synthase, EC 4.2.3.1
   H2O + O-Phospho-4-hydroxy-L-threonine => 4-Hydroxy-L-threonine + Phosphate  (cytosol)
   Genes: WP_018697612.1

50. 4-Hydroxy-L-threonine kinase, EC 2.7.1
   4-Hydroxy-L-threonine + ATP => ADP + H+ + O-Phospho-4-hydroxy-L-threonine  (cytosol)

51. FAD reductase, EC 1.5.1.45
   FAD + H+ + NADH => FADH2 + NAD+  (cytosol)
   Genes: WP_018698715.1

52. GDP diphosphokinase, EC 2.7.6.5
   ATP + GDP => AMP + H+ + Guanosine 3',5'-bis(diphosphate)  (cytosol)
   Genes: WP_026318719.1

53. Guanosine-3',5'-bis(diphosphate) 3'-diphosphatase, EC 3.1.7.2
   H2O + Guanosine 3',5'-bis(diphosphate) => GDP + Diphosphate  (cytosol)
   Genes: WP_026318719.1

54. Gamma-glutamylcysteine synthetase, EC 6.3.2.2
   ATP + L-Cysteine + L-Glutamate => ADP + Gamma-L-Glutamyl-L-cysteine + H+ + Phosphate  (cytosol)

55. Glutathione synthetase, EC 6.3.2.3
   ATP + Gamma-L-Glutamyl-L-cysteine + Glycine => ADP + Reduced glutathione + H+ + Phosphate  (cytosol)
   Genes: WP_018697590.1

56. Formaldehyde glutathione ligase (spontaneous), EC 4.4.1.22
   Formaldehyde + Reduced glutathione <=> Hydroxymethylglutathione  (cytosol)
   Genes: none (spontaneous)

57. Formaldehyde dehydrogenase, EC 1.1.1, 1.1.1.284
   Hydroxymethylglutathione + NAD+ <=> S-Formylglutathione + H+ + NADH  (cytosol)
   Genes: WP_018700677.1

58. S-Formylglutathione hydralase, EC 3.1.2.12
   S-Formylglutathione + H2O => Formate + Reduced glutathione + H+  (cytosol)
   Genes: WP_018700678.1

59. Glutathione oxidoreductase, EC 1.8.1.7
   Oxidized glutathione + H+ + NADPH <=> 2 Reduced glutathione + NADP+  (cytosol)
   Genes: WP_018697796.1

60. Glutathione hydralase (periplasmic), EC 3.4.19, 3.4.19.13
   Reduced glutathione + H2O => Cys-Gly + L-Glutamate  (periplasm)
   Genes: WP_018700789.1

61. GTP cyclohydrolase I, EC 3.5.4.16
   GTP + H2O => 2-Amino-4-hydroxy-6-(erythro-1,2,3-trihydroxypropyl)dihydropteridine triphosphate + Formate + H+  (cytosol)
   Genes: WP_018698086.1

62. Dihydroneopterin triphosphate pyrophosphatase, EC 3.6.1.67
   2-Amino-4-hydroxy-6-(erythro-1,2,3-trihydroxypropyl)dihydropteridine triphosphate + H2O => Dihydroneopterin monophosphate + H+ + Diphosphate  (cytosol)
   Genes: WP_018697600.1 or WP_018699067.1 or WP_018699841.1 or WP_083923458.1

63. Dihydroneopterin monophosphate dephosphorylase, EC 3.6.1.-
   Dihydroneopterin monophosphate + H2O => Dihydroneopterin + Phosphate  (cytosol)
   Genes: WP_018697600.1 or WP_018698778.1 or WP_018699841.1 or WP_083923458.1

64. Dihydroneopterin aldolase reversible, EC 4.1.2.25
   Dihydroneopterin <=> 6-hydroxymethyl dihydropterin + Glycolaldehyde  (cytosol)
   Genes: WP_018700937.1 or WP_083923386.1

65. 6-hydroxymethyl-dihydropterin pyrophosphokinase, EC 2.7.6.3
   6-hydroxymethyl dihydropterin + ATP => 6-hydroxymethyl-dihydropterin pyrophosphate + AMP + H+  (cytosol)
   Genes: WP_018698819.1

66. GTP cyclohydrolase II (25drapp), EC 3.5.4.25
   GTP + 3 H2O => 2,5-Diamino-6-(ribosylamino)-4-(3H)-pyrimidinone 5'-phosphate + Formate + 2 H+ + Diphosphate  (cytosol)
   Genes: WP_018697767.1 or WP_018698000.1

67. Diaminohydroxyphosphoribosylaminopryrimidine deaminase (25drapp), EC 3.5.4.26
   2,5-Diamino-6-(ribosylamino)-4-(3H)-pyrimidinone 5'-phosphate + H+ + H2O => 5-Amino-6-(5'-phosphoribosylamino)uracil + Ammonium  (cytosol)
   Genes: WP_018697716.1

68. 5-amino-6-(5-phosphoribosylamino)uracil reductase, EC 1.1.1.193
   5-Amino-6-(5'-phosphoribosylamino)uracil + H+ + NADPH => 5-Amino-6-(5'-phosphoribitylamino)uracil + NADP+  (cytosol)
   Genes: WP_018697716.1

69. Pyrimidine phosphatase, EC 3.1.3.-
   5-Amino-6-(5'-phosphoribitylamino)uracil + H2O => 4-(1-D-Ribitylamino)-5-aminouracil + Phosphate  (cytosol)

70. GTP diphosphokinase, EC 2.7.6.5
   ATP + GTP => AMP + Guanosine 3'-diphosphate 5'-triphosphate + H+  (cytosol)
   Genes: WP_026318719.1

71. Guanosine 3'-diphosphate 5'-triphosphate 3'-diphosphatase, EC 3.1.7.2
   Guanosine 3'-diphosphate 5'-triphosphate + H2O => GTP + Diphosphate  (cytosol)

72. Hydroxyethylthiazole kinase, EC 2.7.1.50
   4-Methyl-5-(2-hydroxyethyl)-thiazole + ATP => 4-Methyl-5-(2-phosphoethyl)-thiazole + ADP + H+  (cytosol)
   Genes: WP_018698715.1

73. Thiamine-phosphate diphosphorylase, EC 2.5.1.3
   2-Methyl-4-amino-5-hydroxymethylpyrimidine diphosphate + 4-Methyl-5-(2-phosphoethyl)-thiazole + H+ => Diphosphate + Thiamin monophosphate  (cytosol)
   Genes: WP_083923379.1

74. Thiamine-phosphate kinase, EC 2.7.4.16
   ATP + Thiamin monophosphate => ADP + Thiamine diphosphate  (cytosol)
   Genes: WP_018697720.1

75. Hydroxymethylpyrimidine kinase (ATP), EC 2.7.1.49
   4-Amino-5-hydroxymethyl-2-methylpyrimidine + ATP => 4-Amino-2-methyl-5-phosphomethylpyrimidine + ADP + H+  (cytosol)
   Genes: WP_018698717.1 or WP_018700094.1

76. Phosphomethylpyrimidine kinase, EC 2.7.4.7
   4-Amino-2-methyl-5-phosphomethylpyrimidine + ATP => 2-Methyl-4-amino-5-hydroxymethylpyrimidine diphosphate + ADP  (cytosol)
   Genes: WP_018698717.1

77. Isochorismate synthase, EC 5.4.4.2
   Chorismate <=> Isochorismate  (cytosol)
   Genes: WP_018697973.1

78. Lipoyl(octanoyl) transferase
   H+ + Octanoyl-ACP (n-C8:0ACP) => Acyl carrier protein + Octanoate (protein bound)  (cytosol)
   Genes: WP_018697651.1

79. Lipoate synthase
   [4Fe-4S] iron-sulfur cluster + 2 S-Adenosyl-L-methionine + H+ + NAD+ + Octanoate (protein bound) => [2Fe-2S] iron-sulfur cluster + 2 5'-Deoxyadenosine + 2 Fe2+ + Lipoate (protein bound) + 2 L-Methionine + NADH  (cytosol)
   Genes: WP_018697587.1

80. Biotin synthase
   [2Fe-2S] iron-sulfur cluster + S-Adenosyl-L-methionine + Dethiobiotin => [2Fe-1S] desulfurated iron-sulfur cluster + Biotin + 5'-Deoxyadenosine + H+ + L-Methionine  (cytosol)

81. ISC [2Fe-2S] regeneration
   [2Fe-1S] desulfurated iron-sulfur cluster + IscS with bound sulfur + IscU scaffold protein => 4 H+ + IscS sulfur acceptor protein + IscU with bound [2Fe-2S] cluster  (cytosol)

82. ISC Cysteine desulfuration
   L-Cysteine + IscS sulfur acceptor protein => L-Alanine + IscS with bound sulfur  (cytosol)
   Genes: WP_018699853.1

83. ISC [2Fe-2S] Transfer
   4 H+ + IscU with bound [2Fe-2S] cluster => [2Fe-2S] iron-sulfur cluster + IscU scaffold protein  (cytosol)

84. SUF [2Fe-2S] regeneration
   [2Fe-1S] desulfurated iron-sulfur cluster + ATP + H2O + SufBCD scaffold complex + SufSE with bound sulfur => ADP + 5 H+ + Phosphate + SufBCD with bound [2Fe-2S] cluster + SufSE sulfur acceptor complex  (cytosol)
   Genes: WP_018698556.1 and WP_018699848.1 and WP_018699849.1 and WP_026319029.1 and WP_026319030.1

85. SUF [2Fe-2S] Synthesis II
   ATP + FADH2 + 2 Fe2+ + H2O + SufBCD with bound [2Fe-2S] cluster + 2 SufSE with bound sulfur => ADP + FAD + 7 H+ + Phosphate + SufBCD with two bound [2Fe-2S] clusters + 2 SufSE sulfur acceptor complex  (cytosol)

86. SUF [4Fe-4S] Reduction
   FADH2 + 2 H+ + SufBCD with two bound [2Fe-2S] clusters => FAD + SufBCD with bound [4Fe-4S] cluster  (cytosol)
   Genes: WP_018699849.1 and WP_026319029.1 and WP_026319030.1

87. SUF [4Fe-4S] Transfer
   4 H+ + SufBCD with bound [4Fe-4S] cluster => [4Fe-4S] iron-sulfur cluster + SufBCD scaffold complex  (cytosol)
   Genes: WP_018698351.1 and WP_018699849.1 and WP_026319029.1 and WP_026319030.1

88. SUF Cysteine desulfuration
   L-Cysteine + SufSE sulfur acceptor complex => L-Alanine + SufSE with bound sulfur  (cytosol)
   Genes: WP_018698556.1 and WP_018699848.1

89. SUF [2Fe-2S] Transfer
   4 H+ + SufBCD with bound [2Fe-2S] cluster => [2Fe-2S] iron-sulfur cluster + SufBCD scaffold complex  (cytosol)
   Genes: WP_018698351.1 and WP_018699849.1 and WP_026319029.1 and WP_026319030.1

90. 5'-deoxyadenosine nuclosidase
   5'-Deoxyadenosine + H2O => 5'-deoxyribose + Adenine  (cytosol)

91. Ferrochelatase, EC 4.99.1.1
   Fe2+ + Protoporphyrin => 2 H+ + Protoheme  (cytosol)
   Genes: WP_018699708.1

92. Sirohydrochlorin ferrochelatase, EC 4.99.1.4
   Fe2+ + Sirohydrochlorin => 3 H+ + Siroheme  (cytosol)
   Genes: WP_018700035.1

93. 3-methyl-2-oxobutanoate hydroxymethyltransferase, EC 2.1.2.11
   3-Methyl-2-oxobutanoate + H2O + 5,10-Methylenetetrahydrofolate => 2-Dehydropantoate + 5,6,7,8-Tetrahydrofolate  (cytosol)
   Genes: WP_018699785.1

94. 2-dehydropantoate 2-reductase, EC 1.1.1.169
   2-Dehydropantoate + H+ + NADPH => NADP+ + (R)-Pantoate  (cytosol)
   Genes: WP_018698815.1

95. Pantothenate synthase, EC 6.3.2.1
   Beta-Alanine + ATP + (R)-Pantoate => AMP + H+ + (R)-Pantothenate + Diphosphate  (cytosol)
   Genes: WP_018699784.1

96. Pantothenate kinase, EC 2.7.1.33
   ATP + (R)-Pantothenate => D-4'-Phosphopantothenate + ADP + H+  (cytosol)
   Genes: WP_018700652.1

97. Phosphopantothenate-cysteine ligase, EC 6.3.2.5
   D-4'-Phosphopantothenate + CTP + L-Cysteine => N-((R)-4-Phosphopantothenoyl)-L-cysteine + CMP + H+ + Diphosphate  (cytosol)
   Genes: WP_018697594.1

98. Phosphopantothenoylcysteine decarboxylase, EC 4.1.1.36
   N-((R)-4-Phosphopantothenoyl)-L-cysteine + H+ => CO2 + Pantetheine 4'-phosphate  (cytosol)
   Genes: WP_018697594.1

99. Pantetheine-phosphate adenylyltransferase, EC 2.7.7.3
   ATP + H+ + Pantetheine 4'-phosphate => Dephospho-CoA + Diphosphate  (cytosol)
   Genes: WP_018698043.1

100. Dephospho-CoA kinase, EC 2.7.1.24
   ATP + Dephospho-CoA => ADP + CoA + H+  (cytosol)
   Genes: WP_018701022.1

101. NAD diphosphatase, EC 3.6.1.9
   H2O + NAD+ => AMP + 2 H+ + NMN  (cytosol)
   Genes: WP_051089763.1 or WP_083923499.1

102. Nicotinamide-nucleotide adenylyltransferase, EC 2.7.7.18
   ATP + H+ + NMN => NAD+ + Diphosphate  (cytosol)
   Genes: WP_018699616.1

103. NAD kinase, EC 2.7.1.23
   ATP + NAD+ => ADP + H+ + NADP+  (cytosol)
   Genes: WP_018698077.1

104. NAD nucleosidase, EC 3.5.1.-
   H2O + NAD+ => ADPribose + H+ + Nicotinamide  (cytosol)

105. Nicotinamidase, EC 3.5.1.19
   H2O + Nicotinamide => Nicotinate + Ammonium  (cytosol)
   Genes: WP_018699286.1 or WP_026318760.1

106. NAD synthase (nh3), EC 6.3.1.5
   ATP + Deamino-NAD+ + Ammonium => AMP + H+ + NAD+ + Diphosphate  (cytosol)
   Genes: WP_018697801.1

107. Ribosylnicotinamide kinase, EC 2.7.1.22
   ATP + N Ribosylnicotinamide C11H15N2O5 => ADP + H+ + NMN  (cytosol)

108. O-succinylbenzoate-CoA synthase, EC 4.2.1.113
   2-Succinyl-6-hydroxy-2,4-cyclohexadiene-1-carboxylate => H2O + O-Succinylbenzoate  (cytosol)
   Genes: WP_018701095.1

109. O-succinylbenzoate-CoA ligase, EC 6.2.1.26
   ATP + CoA + O-Succinylbenzoate => AMP + Diphosphate + O-Succinylbenzoyl-CoA  (cytosol)
   Genes: WP_018699507.1

110. 1,4-dihydroxy-2-napthoyl-CoA synthase
   H+ + O-Succinylbenzoyl-CoA => 1,4-dihydroxy-2-napthoyl-CoA + H2O  (cytosol)

111. 1,4-dihydroxy-2-napthoyl-CoA thioesterase
   1,4-dihydroxy-2-napthoyl-CoA + H2O => CoA + 1,4-Dihydroxy-2-naphthoate + H+  (cytosol)
   Genes: WP_018700415.1

112. Coproporphyrinogen oxidase (O2 required), EC 1.3.3.3
   Coproporphyrinogen III + 2 H+ + O2 => 2 CO2 + 2 H2O + Protoporphyrinogen IX  (cytosol)
   Genes: WP_018700596.1

113. Protoporphyrinogen oxidase (aerobic), EC 1.3.3.4
   1.5 O2 + Protoporphyrinogen IX => 3 H2O + Protoporphyrin  (cytosol)
   Genes: WP_018701027.1

114. Oxygen Independent coproporphyrinogen-III oxidase, EC 1.3.99.22
   2 S-Adenosyl-L-methionine + Coproporphyrinogen III => 2 CO2 + 2 5'-Deoxyadenosine + 2 L-Methionine + Protoporphyrinogen IX  (cytosol)
   Genes: WP_018700141.1 or WP_083923649.1

115. Glutamate-1-semialdehyde aminotransferase, EC 5.4.3.8
   L-Glutamate 1-semialdehyde <=> 5-Amino-4-oxopentanoate  (cytosol)

116. Porphobilinogen synthase, EC 4.2.1.24
   2 5-Amino-4-oxopentanoate => H+ + 2 H2O + Porphobilinogen  (cytosol)
   Genes: WP_018697705.1

117. Hydroxymethylbilane synthase, EC 4.3.1.8
   H2O + 4 Porphobilinogen => Hydroxymethylbilane + 4 Ammonium  (cytosol)

118. Uroporphyrinogen-III synthase, EC 4.2.1.75
   Hydroxymethylbilane => H2O + Uroporphyrinogen III  (cytosol)
   Genes: WP_018699280.1

119. Uroporphyrinogen methyltransferase, EC 2.1.1.107
   2 S-Adenosyl-L-methionine + Uroporphyrinogen III => 2 S-Adenosyl-L-homocysteine + Dihydrosirohydrochlorin + H+  (cytosol)
   Genes: WP_018699280.1 or WP_018700035.1

120. Sirohydrochlorin dehydrogenase (NAD), EC 1.3.1.76
   Dihydrosirohydrochlorin + NAD+ => H+ + NADH + Sirohydrochlorin  (cytosol)
   Genes: WP_018700035.1

121. Uroporphyrinogen decarboxylase (uroporphyrinogen III), EC 4.1.1.37
   4 H+ + Uroporphyrinogen III => 4 CO2 + Coproporphyrinogen III  (cytosol)
   Genes: WP_018701026.1

122. Glutamyl-tRNA reductase, EC 1.2.1.70
   L-Glutamyl-tRNA(Glu) + H+ + NADPH => L-Glutamate 1-semialdehyde + NADP+ + TRNA (Glu)  (cytosol)

123. Glutamyl-tRNA synthetase, EC 6.1.1.24
   ATP + L-Glutamate + TRNA (Glu) => AMP + L-Glutamyl-tRNA(Glu) + Diphosphate  (cytosol)
   Genes: WP_018697802.1 or WP_018698366.1 or WP_018699652.1